Lipopolysaccharide biosynthesis in unclassified Parabacteroides (metagenomic species pangenome msp_0528)
Subsystem of Gut microbiome atlas model msp_0528, a genome-scale metabolic model of unclassified Parabacteroides (metagenomic species pangenome msp_0528). It holds 13 reactions.
The model file names no subsystems; reactions are grouped by the subsystem or pathway that their identifiers have in BiGG, VMH, KEGG or MetaCyc, so a group may be only a fragment of its pathway.

reaction | equation | compartment | EC | gene rule | PMID
rxn02331: 2-Dehydro-3-deoxy-D-octonate-8-phosphate | H2O + Phosphoenolpyruvate + D-Arabinose5-phosphate → Phosphate + H+ + 3-Deoxy-D-manno-octulosonate8-phosphate | cytosol | 2.5.1.55, 4.1.2.16 | - | -
rxn02404: 3-Deoxy-D-manno-octulosonate-8-phosphate 8-phosphohydrolase | H2O + 3-Deoxy-D-manno-octulosonate8-phosphate → Phosphate + H+ + KDO | cytosol | 3.1.3.45 | - | -
rxn02405: CTP:3-deoxy-D-manno-octulosonate cytidylyltransferase | CTP + KDO → PPi + CMP-KDO | cytosol | 2.7.7.38 | - | -
rxn03182: 3-deoxy-D-manno-octulosonic acid transferase | CMP-KDO + Lipid IV(A) ⇌ CMP + KDO-lipid IV(A) | cytosol | 2.-.-.- | - | -
rxn03439: 3-deoxy-D-manno-octulosonic acid transferase | CMP-KDO + KDO-lipid IV(A) ⇌ CMP + kdo2-lipid iva | cytosol | 2.-.-.- | - | -
rxn06865: Endotoxin Synthesis (lauroyl transferase) | kdo2-lipid iva + Dodecanoyl-ACP → Lauroyl-KDO2-lipid IV(A) + ACP | cytosol | 2.3.1.- | - | -
rxn03917: sedoheptulose 7-phosphate isomerase | Sedoheptulose7-phosphate ⇌ D-Glycero-D-manno-heptose7-phosphate | cytosol | 5.-.-.- | - | -
rxn06729: (R)-3-Hydroxytetradecanoly-[acyl-carrier-protein]:UDP-N-acetyl- | UDP-N-acetylglucosamine + HMA → UDP-3-O-(beta-hydroxymyristoyl)-N-acetylglucosamine + ACP | cytosol | 2.3.1.129 | - | -
rxn03146: UDP-3-O-acetylglucosamine deacetylase | H2O + UDP-3-O-(beta-hydroxymyristoyl)-N-acetylglucosamine → Acetate + UDP-3-O-(beta-hydroxymyristoyl)-D-glucosamine | cytosol | 3.5.1.- | - | -
rxn06723: UDP-3-O-(3-hydroxymyristoyl)glucosamine acyltransferase | UDP-3-O-(beta-hydroxymyristoyl)-D-glucosamine + HMA → H+ + UDP-2,3-bis(3-hydroxytetradecanoyl)glucosamine + ACP | cytosol | 2.3.1.- | - | -
rxn03130: UDP-2,3-bis(3-hydroxytetradecanoyl)glucosamine diphosphatase | H2O + UDP-2,3-bis(3-hydroxytetradecanoyl)glucosamine → UMP + Lipid X | cytosol | 3.6.1.- | - | -
rxn03159: UDP-2,3-bis(3-hydroxytetradecanoyl)-beta-D-glucosamine:2,3-bis-(3- | UDP-2,3-bis(3-hydroxytetradecanoyl)glucosamine + Lipid X ⇌ UDP + Lipid A disaccharide | cytosol | 2.4.1.182 | - | -
rxn03181: ATP:2,3,2',3'-tetrakis(3-hydroxytetradecanoyl)-D-glucosaminyl-beta- | ATP + Lipid A disaccharide → ADP + Lipid IV(A) | cytosol | 2.7.1.130 | - | -